UDP-N-acetyl-alpha-D-glucosamine biosynthesis in Exilibacterium tricleocarpae

Class: Nucleotide-sugar biosynthesis. Proteins placed by automatic annotation (unreviewed entries).

Sub-pathway: UDP-N-acetyl-alpha-D-glucosamine from N-acetyl-alpha-D-glucosamine 1-phosphate
Step 1 of 1: UDP-N-acetylglucosamine diphosphorylase (EC 2.7.7.23); glucosamine-1-phosphate N-acetyltransferase (EC 2.3.1.157). Genes: glmU (FKG94_08200, A0A545TZQ8)
  N-acetyl-alpha-D-glucosamine 1-phosphate + UTP + H(+) = UDP-N-acetyl-alpha-D-glucosamine + diphosphate [RHEA:13509]
  alpha-D-glucosamine 1-phosphate + acetyl-CoA = N-acetyl-alpha-D-glucosamine 1-phosphate + CoA + H(+) [RHEA:13725]
